Organism: Vreelandella sulfidaeris. Proteins placed by automatic annotation (unreviewed entries).

Sub-pathway: malonyl-CoA from acetyl-CoA
Step 1 of 1: biotin carboxylase (EC 6.3.4.14). Genes: accC (DQ400_01080, A0A365TVX2)
  N(6)-biotinyl-L-lysyl-[protein] + hydrogencarbonate + ATP = N(6)-carboxybiotinyl-L-lysyl-[protein] + ADP + phosphate + H(+) [RHEA:13501]
Step 1 of 1: acetyl-CoA carboxytransferase (EC 2.1.3.15). Genes: accD (DQ400_09930, A0A365TNQ1), accA (DQ400_03970, A0A365TT00)
  N(6)-carboxybiotinyl-L-lysyl-[protein] + acetyl-CoA = N(6)-biotinyl-L-lysyl-[protein] + malonyl-CoA [RHEA:54728]

Pathway: malonyl-CoA biosynthesis (lipid metabolism) in Vreelandella sulfidaeris.
